Organism: Hymenobacter rubripertinctus. Proteins placed by automatic annotation (unreviewed entries).

Sub-pathway: L-homoserine from L-aspartate
Step 1 of 3: aspartate kinase (EC 2.7.2.4). Genes: D0T11_16760 (A0A418QQ52), D0T11_02890 (A0A418R7N7)
  L-aspartate + ATP = 4-phospho-L-aspartate + ADP [RHEA:23776]
Step 1 of 3: aspartate kinase (EC 2.7.2.4); homoserine dehydrogenase (EC 1.1.1.3). Genes: D0T11_07355 (A0A418R2J3)
  L-aspartate + ATP = 4-phospho-L-aspartate + ADP [RHEA:23776]
  L-homoserine + NAD(+) = L-aspartate 4-semialdehyde + NADH + H(+) [RHEA:15757]
  L-homoserine + NADP(+) = L-aspartate 4-semialdehyde + NADPH + H(+) [RHEA:15761]
Step 2 of 3: aspartate-semialdehyde dehydrogenase (EC 1.2.1.11). Genes: asd (D0T11_19795, A0A418QL03)
  L-aspartate 4-semialdehyde + phosphate + NADP(+) = 4-phospho-L-aspartate + NADPH + H(+) [RHEA:24284]

Sub-pathway: L-methionine from L-homocysteine (MetH route)
Step 1 of 1: methionine synthase (EC 2.1.1.13). Genes: D0T11_17530 (A0A418QPX3)
  (6S)-5-methyl-5,6,7,8-tetrahydrofolate + L-homocysteine = (6S)-5,6,7,8-tetrahydrofolate + L-methionine [RHEA:11172]

Sub-pathway: O-acetyl-L-homoserine from L-homoserine
Step 1 of 1: homoserine O-acetyltransferase (EC 2.3.1.31). Genes: metX (D0T11_19840, A0A418QKY4)
  L-homoserine + acetyl-CoA = O-acetyl-L-homoserine + CoA [RHEA:13701]

Not placed at a step:
Other members. Genes: D0T11_19845 (A0A418QL28)

Pathway: L-methionine biosynthesis via de novo pathway (amino-acid biosynthesis) in Hymenobacter rubripertinctus.
